Organism: Petunia inflata
Source: PlantRegMap
Method: promoter scan with the factor's binding motif, no further support

Genes with the motif in their promoter (457):
Peinf101Scf00413g06022, Peinf101Scf00665g07031, Peinf101Scf01436g00020, Peinf101Scf00898g02028, Peinf101Scf03679g01018, Peinf101Scf00457g16002, Peinf101Scf00610g12008, Peinf101Scf01775g02004, Peinf101Scf00047g02024, Peinf101Scf00085g21002, Peinf101Scf00588g00016, Peinf101Scf00277g13016, Peinf101Scf00244g18024, Peinf101Scf02757g01029, Peinf101Scf00504g13011, Peinf101Scf03137g00031, Peinf101Scf02582g00027, Peinf101Scf04218g02008, Peinf101Scf01192g05037, Peinf101Scf00468g01021, Peinf101Scf03048g00004, Peinf101Scf01009g03001, Peinf101Scf00792g02019, Peinf101Scf01103g05011, Peinf101Scf01005g00002,
Peinf101Scf00578g01010, Peinf101Scf01853g07050, Peinf101Scf02476g00019, Peinf101Scf00146g06039, Peinf101Scf00088g04014, Peinf101Scf02312g04064, Peinf101Scf00216g03005, Peinf101Scf01556g05053, Peinf101Scf01272g04037, Peinf101Scf01452g15006, Peinf101Scf00373g36008, Peinf101Scf01626g00002, Peinf101Scf01326g07005, Peinf101Scf01262g03015, Peinf101Scf00688g01015, Peinf101Scf02091g01015, Peinf101Scf01439g00018, Peinf101Scf01035g00016, Peinf101Scf02008g05057, Peinf101Scf00791g08028, Peinf101Scf01142g05062, Peinf101Scf02496g00046, Peinf101Scf03250g00015, Peinf101Scf01328g00009, Peinf101Scf01853g00003,
Peinf101Scf00734g03007, Peinf101Scf00381g06013, Peinf101Scf02877g01006, Peinf101Scf00258g04019, Peinf101Scf03555g01004, Peinf101Scf01044g03031, Peinf101Scf00459g03015, Peinf101Scf02017g00013, Peinf101Scf00151g16022, Peinf101Scf00260g11008, Peinf101Scf00423g06004, Peinf101Scf02318g07003, Peinf101Ctg13675163g00001, Peinf101Scf00500g08030, Peinf101Scf00578g05009, Peinf101Scf04901g00021, Peinf101Scf00713g13018, Peinf101Scf00445g10016, Peinf101Scf01416g00044, Peinf101Scf00889g03035, Peinf101Scf00832g01026, Peinf101Scf00677g12019, Peinf101Scf01556g03030, Peinf101Scf01964g01034, Peinf101Scf01945g03018,
Peinf101Scf03051g01002, Peinf101Scf01341g01004, Peinf101Scf00536g07031, Peinf101Scf00635g09015, Peinf101Scf00957g02023, Peinf101Scf00270g05016, Peinf101Scf04103g00035, Peinf101Scf11273g00011, Peinf101Scf00650g03019, Peinf101Scf02652g00014, Peinf101Scf01849g01002, Peinf101Scf00035g41003, Peinf101Scf00168g32024, Peinf101Scf20788g00005, Peinf101Scf00985g07015, Peinf101Scf00792g03012, Peinf101Scf00435g05024, Peinf101Scf00351g01014, Peinf101Scf01203g09012, Peinf101Scf01326g08001, Peinf101Scf03452g00003, Peinf101Scf00888g00010, Peinf101Scf01063g03019, Peinf101Scf00456g03019, Peinf101Scf01009g02010,
Peinf101Scf00123g00002, Peinf101Scf01380g05029, Peinf101Scf00346g08009, Peinf101Scf00928g00003, Peinf101Scf02326g02034, Peinf101Scf01032g01006, Peinf101Scf00618g07016, Peinf101Scf00071g14007, Peinf101Scf00850g04014, Peinf101Scf00665g12001, Peinf101Scf00708g03007, Peinf101Scf00594g11026, Peinf101Scf08938g00002, Peinf101Scf00528g05001, Peinf101Scf03176g00007, Peinf101Scf00191g05002, Peinf101Scf04740g00005, Peinf101Scf02652g00056, Peinf101Scf02451g00023, Peinf101Scf00062g09020, Peinf101Scf00148g04010, Peinf101Scf01027g00002, Peinf101Scf00601g03003, Peinf101Scf00217g04011, Peinf101Scf00122g03016,
Peinf101Scf00539g05009, Peinf101Scf00545g06015, Peinf101Scf00074g01007, Peinf101Scf00546g06023, Peinf101Scf00019g01006, Peinf101Scf00001g22015, Peinf101Scf00067g16002, Peinf101Scf02016g03012, Peinf101Scf00166g11012, Peinf101Scf01996g01016, Peinf101Scf01760g02043, Peinf101Scf02695g00022, Peinf101Scf01234g04007, Peinf101Scf02911g00007, Peinf101Scf00357g02004, Peinf101Scf00140g34005, Peinf101Scf00416g02002, Peinf101Scf00437g04005, Peinf101Scf01326g04016, Peinf101Scf00793g09019, Peinf101Scf02757g03057, Peinf101Scf00264g00025, Peinf101Scf01786g09047, Peinf101Scf00928g09012, Peinf101Scf00107g04020,
Peinf101Scf00540g02017, Peinf101Scf01862g00005, Peinf101Scf00297g04026, Peinf101Scf00762g12044, Peinf101Scf06105g00008, Peinf101Scf03250g00016, Peinf101Scf00650g20018, Peinf101Scf00983t00001, Peinf101Scf00683g00019, Peinf101Scf00403g02001, Peinf101Scf00140g02010, Peinf101Scf00019g04022, Peinf101Scf00590g18013, Peinf101Scf02285g00009, Peinf101Scf03039g02019, Peinf101Scf00060g01012, Peinf101Scf00540g02006, Peinf101Scf01633g06039, Peinf101Scf06810g00028, Peinf101Scf02685g01045, Peinf101Scf02941g00009, Peinf101Scf02710g01055, Peinf101Scf00473g02006, Peinf101Scf03137g00038, Peinf101Scf01317g03034,
Peinf101Scf02653g00002, Peinf101Scf00791g05031, Peinf101Scf00505g01014, Peinf101Scf01145g02005, Peinf101Scf00041g07008, Peinf101Scf02252g00015, Peinf101Scf00066g02052, Peinf101Scf01130g00041, Peinf101Scf01317g12001, Peinf101Scf00286g09021, Peinf101Scf01136g08014, Peinf101Scf01189g04035, Peinf101Scf00408g11026, Peinf101Scf00487g09016, Peinf101Scf01967g00004, Peinf101Scf01853g03036, Peinf101Scf01077g15034, Peinf101Scf00766g08003, Peinf101Scf00692g11012, Peinf101Scf00902g00023, Peinf101Scf00528g01005, Peinf101Scf00877t02001, Peinf101Scf01902g00008, Peinf101Scf00413g06023, Peinf101Scf01528g02021,
Peinf101Scf01047g05009, Peinf101Scf00883g12014, Peinf101Scf01631g00025, Peinf101Scf00889g09017, Peinf101Scf00452g07001, Peinf101Scf00041g09002, Peinf101Scf00191g09011, Peinf101Scf00011g08004, Peinf101Scf02360g01062, Peinf101Scf02768g00022, Peinf101Scf02318g06038, Peinf101Scf00961g07024, Peinf101Scf01889g17054, Peinf101Scf03811g00010, Peinf101Scf03855g00027, Peinf101Scf00099g03010, Peinf101Scf00471g14032, Peinf101Scf07783g00003, Peinf101Scf00019t01002, Peinf101Scf00232g10011, Peinf101Scf03038g00072, Peinf101Scf00737g02029, Peinf101Scf00981g01039, Peinf101Scf00554g06001, Peinf101Scf00505g01001,
Peinf101Scf09454g00008, Peinf101Scf00506g07003, Peinf101Scf01057g01003, Peinf101Scf02017g01058, Peinf101Scf01436g07024, Peinf101Scf00594g07003, Peinf101Scf01775g10030, Peinf101Scf01016g05001, Peinf101Scf00594g14028, Peinf101Scf11761g00002, Peinf101Scf00276g08001, Peinf101Scf01961g00026, Peinf101Scf00590g21021, Peinf101Scf00973g00020, Peinf101Scf02326g01044, Peinf101Scf01032g03008, Peinf101Scf00837g12004, Peinf101Scf00736g15008, Peinf101Scf04380g00012, Peinf101Scf08155g00020, Peinf101Scf01553g02022, Peinf101Scf03714g00002, Peinf101Scf00055g20009, Peinf101Scf00236g06003, Peinf101Scf02534g02008,
Peinf101Scf01580g00019, Peinf101Scf00594g07011, Peinf101Scf00328g06005, Peinf101Scf00149g05038, Peinf101Scf00909g01009, Peinf101Scf00960g06002, Peinf101Scf00276g03003, Peinf101Scf01136g05008, Peinf101Scf00211g02016, Peinf101Scf00679g00014, Peinf101Scf01093g08016, Peinf101Scf00469g02018, Peinf101Scf00650g21046, Peinf101Scf00359g06025, Peinf101Scf05105g00001, Peinf101Scf00909g09006, Peinf101Scf01514g00016, Peinf101Scf00042g04016, Peinf101Scf02339g07014, Peinf101Scf01633g01041, Peinf101Scf01262g05017, Peinf101Scf00157g05001, Peinf101Scf02217g00033, Peinf101Scf01502g02005, Peinf101Scf00604g04002,
Peinf101Scf00312g00018, Peinf101Scf01204g00041, Peinf101Scf00600g08012, Peinf101Scf01032g03007, Peinf101Scf00650g29031, Peinf101Scf01204g00044, Peinf101Scf00125g12005, Peinf101Scf03039g04004, Peinf101Scf00471g14029, Peinf101Scf01795g00008, Peinf101Scf01117g06001, Peinf101Scf00726g04025, Peinf101Scf02714g01023, Peinf101Scf00261t12003, Peinf101Scf01933g05012, Peinf101Scf00073g02022, Peinf101Scf00244g06031, Peinf101Scf02714g01005, Peinf101Scf00797g12014, Peinf101Scf00600g09020, Peinf101Scf01452g13006, Peinf101Scf00889g11011, Peinf101Scf00229g02028, Peinf101Scf00187g05017, Peinf101Scf00102g33002,
Peinf101Scf03074g00066, Peinf101Scf00125g02026, Peinf101Scf01447g01022, Peinf101Scf06506g00045, Peinf101Scf05956g00004, Peinf101Scf00255g01007, Peinf101Scf00366g00003, Peinf101Scf00197g33015, Peinf101Scf01026g07004, Peinf101Scf00357g06026, Peinf101Scf00417g00017, Peinf101Scf01482g13033, Peinf101Scf00167g09014, Peinf101Scf01452g08010, Peinf101Scf01317g04063, Peinf101Scf02446g02030, Peinf101Scf05363g00046, Peinf101Scf01466g00004, Peinf101Scf00445g02019, Peinf101Scf03656g00020, Peinf101Scf00037g14015, Peinf101Scf01035g00019, Peinf101Scf00133g08002, Peinf101Scf00889g02004, Peinf101Scf00962g01026,
Peinf101Scf01267g00015, Peinf101Scf00035t07004, Peinf101Scf06729g00009, Peinf101Scf00151g10020, Peinf101Scf02712g01006, Peinf101Scf06002g00026, Peinf101Scf00218g00009, Peinf101Scf00381g06011, Peinf101Scf02809g02030, Peinf101Scf01197g00007, Peinf101Ctg13815623g00008, Peinf101Scf00232t10001, Peinf101Scf00661g02038, Peinf101Scf01836g05028, Peinf101Scf05953g00020, Peinf101Scf00056g06019, Peinf101Scf00441t02001, Peinf101Scf00594g01028, Peinf101Scf01189g04037, Peinf101Scf02714g01021, Peinf101Scf00443g18012, Peinf101Scf00214g06002, Peinf101Scf00061g07055, Peinf101Scf02857g00010, Peinf101Scf01786g00009,
Peinf101Scf00381g11007, Peinf101Scf01482g11028, Peinf101Scf01468t09001, Peinf101Scf03443g01042, Peinf101Scf00540g08042, Peinf101Scf02706g02004, Peinf101Scf00159g03008, Peinf101Scf00331g00003, Peinf101Ctg13197220g00001, Peinf101Scf00437g06002, Peinf101Scf00452g00011, Peinf101Scf01853g07041, Peinf101Scf00437g11011, Peinf101Scf00318g06019, Peinf101Scf01794g14005, Peinf101Scf00416g02001, Peinf101Scf00457g18012, Peinf101Scf00230g00015, Peinf101Scf01241g02014, Peinf101Scf00335g14013, Peinf101Scf00789g03016, Peinf101Scf00471g16004, Peinf101Scf01038g00015, Peinf101Scf00545g01020, Peinf101Scf01271g02040,
Peinf101Scf00333g03013, Peinf101Scf10985g00009, Peinf101Scf01851g00039, Peinf101Scf01468g01005, Peinf101Scf01862g03003, Peinf101Scf01292g01028, Peinf101Scf02877g01053, Peinf101Scf01347g02015, Peinf101Scf00350g00013, Peinf101Scf02339g07016, Peinf101Scf01189g04029, Peinf101Scf00011g01022, Peinf101Scf00078g05021, Peinf101Scf02805g01003, Peinf101Scf05215g00003, Peinf101Scf00475g08004, Peinf101Scf00231g07017, Peinf101Scf01914g00021, Peinf101Scf01666g01017, Peinf101Scf00536g01022, Peinf101Scf00527g21019, Peinf101Scf09323g00001, Peinf101Scf06728g00010, Peinf101Scf01786g08034, Peinf101Scf02099g01016,
Peinf101Scf00009g25009, Peinf101Scf10890g00004, Peinf101Scf01082g01019, Peinf101Scf00155g02016, Peinf101Scf01347g02016, Peinf101Scf00049g05019, Peinf101Scf03410g00013, Peinf101Scf02318g11021, Peinf101Scf00055g08022, Peinf101Scf00197g25002, Peinf101Scf00472g06008, Peinf101Scf00150g05012, Peinf101Scf00791g13047, Peinf101Scf02318g08032, Peinf101Scf03673g00014, Peinf101Scf01264g00004, Peinf101Scf00777g01018, Peinf101Scf01537g00012, Peinf101Scf05168g00081, Peinf101Scf00113g06021, Peinf101Scf01853g07031, Peinf101Scf00178t01001, Peinf101Scf02730g00028, Peinf101Scf02437g00015, Peinf101Scf00175g09023,
Peinf101Scf01192g03037, Peinf101Scf01659g02010, Peinf101Scf00120g12017, Peinf101Scf00753g14019, Peinf101Scf02641g00025, Peinf101Scf00138g02016, Peinf101Scf05410g00018, Peinf101Scf00864g02017, Peinf101Scf04741g00001, Peinf101Scf02876g00011, Peinf101Scf01175g05005, Peinf101Scf00590g26017, Peinf101Scf01734g00020, Peinf101Scf01168g00002, Peinf101Scf01508g02001, Peinf101Scf01349g09017, Peinf101Scf00205g05008, Peinf101Scf01452g08004, Peinf101Scf00981g01038, Peinf101Scf01326t07001, Peinf101Scf02578g01016, Peinf101Scf00665g22048, Peinf101Scf00688g04005, Peinf101Ctg12238965g00001, Peinf101Scf01479g01006,
Peinf101Scf01380g06010, Peinf101Scf00606g04025, Peinf101Scf00962g19023, Peinf101Scf00823g20004, Peinf101Scf13854g00006, Peinf101Scf00381g01004, Peinf101Scf00824g00009

Regulon: Peinf101Scf00979g02022 targets
